L-histidine degradation into L-glutamate in Hymenobacter wooponensis

Class: Amino-acid degradation. Proteins placed by automatic annotation (unreviewed entries).

Sub-pathway: N-formimidoyl-L-glutamate from L-histidine
Step 1 of 3: histidine ammonia-lyase (EC 4.3.1.3). Genes: hutH (EU557_13335, A0A4Z0MNW1)
  L-histidine = trans-urocanate + NH4(+) [RHEA:21232]
Step 2 of 3: urocanate hydratase (EC 4.2.1.49). Genes: hutU (EU557_01525, A0A4Z0MV60)
  4-imidazolone-5-propanoate = trans-urocanate + H2O [RHEA:13101]
Step 3 of 3: imidazolonepropionase (EC 3.5.2.7). Genes: hutI (EU557_01355, A0A4Z0MS16)
  4-imidazolone-5-propanoate + H2O = N-formimidoyl-L-glutamate [RHEA:23660]
